A KEGG organism pathway
Organism: Candidatus Solibacter usitatus (Prokaryotes > Bacteria > Acidobacteriota > Solibacter)
Genes are placed on KEGG's reference pathway by orthology. The organism may not use every step.

[Reactions]
* 2-Oxo-2,3-dihydrofuran-5-acetate => 3-Oxoadipate. 2-Oxo-2,3-dihydrofuran-5-acetate + H2O <=> 3-Oxoadipate (R02991, EC 3.1.1.24). Catalysed by 3-oxoadipate enol-lactonase / 4-carboxymuconolactone decarboxylase: Acid_0244.
* Cyclohexane-1-carboxylate => trans-4-Hydroxycyclohexanecarboxylate. Cyclohexane-1-carboxylate + 2 Reduced ferredoxin + Oxygen + 2 H+ <=> trans-4-Hydroxycyclohexanecarboxylate + 2 Oxidized ferredoxin + H2O (R13327, EC 1.14.15.40). Catalysed by 3-phenylpropionate/trans-cinnamate dioxygenase ferredoxin reductase component: Acid_3685.
* 2-Hydroxymuconate <=> gamma-Oxalocrotonate (R03966, EC 5.3.2.6). Catalysed by 4-oxalocrotonate tautomerase: Acid_3302, Acid_3767.
* 3-Oxoadipyl-CoA => Succinyl-CoA + Acetyl-CoA. Succinyl-CoA + Acetyl-CoA <=> CoA + 3-Oxoadipyl-CoA (R00829, EC 2.3.1.16). Catalysed by acetyl-CoA acyltransferase: Acid_5545, Acid_5695.
* 3,4-Dihydroxybenzoate => 3-Carboxy-cis,cis-muconate. 3,4-Dihydroxybenzoate + Oxygen <=> 3-Carboxy-cis,cis-muconate (R01631, EC 1.13.11.3). Catalysed by protocatechuate 3,4-dioxygenase, alpha subunit: Acid_0246; protocatechuate 3,4-dioxygenase, beta subunit: Acid_0247.
* 3-Carboxy-cis,cis-muconate => 2-Carboxy-2,5-dihydro-5-oxofuran-2-acetate. 2-Carboxy-2,5-dihydro-5-oxofuran-2-acetate <=> 3-Carboxy-cis,cis-muconate (R03307, EC 5.5.1.2). Catalysed by 3-carboxy-cis,cis-muconate cycloisomerase: Acid_0245.
* 2-Carboxy-2,5-dihydro-5-oxofuran-2-acetate <=> 2-Oxo-2,3-dihydrofuran-5-acetate. 2-Carboxy-2,5-dihydro-5-oxofuran-2-acetate <=> 2-Oxo-2,3-dihydrofuran-5-acetate + CO2 (R03470, EC 4.1.1.44). Catalysed by 4-carboxymuconolactone decarboxylase: Acid_3301; 3-oxoadipate enol-lactonase / 4-carboxymuconolactone decarboxylase: Acid_0244.
* Parapyruvate => Pyruvate. Parapyruvate <=> 2 Pyruvate (R00008, EC 4.1.3.17). Catalysed by 4-hydroxy-4-methyl-2-oxoglutarate aldolase: Acid_3345, Acid_6636, Acid_6774.
* 4-Hydroxybenzoate <=> 3,4-Dihydroxybenzoate. 4-Hydroxybenzoate + Oxygen + NADPH + H+ <=> 3,4-Dihydroxybenzoate + NADP+ + H2O (R01298, EC 1.14.13.2). Catalysed by p-hydroxybenzoate 3-monooxygenase: Acid_0252.
* 3-Hydroxypimeloyl-CoA => 3-Oxopimeloyl-CoA. 3-Hydroxypimeloyl-CoA + NAD+ <=> 3-Oxopimeloyl-CoA + NADH + H+ (R05305, EC 1.1.1.35). Catalysed by 3-hydroxyacyl-CoA dehydrogenase: Acid_5546, Acid_5696.
* 3-Oxopimeloyl-CoA => Glutaryl-CoA. 3-Oxopimeloyl-CoA + CoA <=> Glutaryl-CoA + Acetyl-CoA (R05586, EC 2.3.1.16). Catalysed by acetyl-CoA acyltransferase: Acid_5545, Acid_5695.
* Glutaryl-CoA => Crotonoyl-CoA. Glutaryl-CoA + Electron-transferring flavoprotein <=> Crotonoyl-CoA + Reduced electron-transferring flavoprotein + CO2 (R02488, EC 1.3.8.6). Catalysed by glutaryl-CoA dehydrogenase: Acid_0040.
* (S)-3-Hydroxybutanoyl-CoA => Acetoacetyl-CoA. (S)-3-Hydroxybutanoyl-CoA + NADP+ <=> Acetoacetyl-CoA + NADPH + H+ (R01976, EC 1.1.1.157). Catalysed by 3-hydroxybutyryl-CoA dehydrogenase: Acid_1104.
* Acetoacetyl-CoA => Acetyl-CoA. 2 Acetyl-CoA <=> CoA + Acetoacetyl-CoA (R00238, EC 2.3.1.16, 2.3.1.9). Catalysed by acetyl-CoA C-acetyltransferase: Acid_6581; acetyl-CoA acyltransferase: Acid_5545, Acid_5695.
* (1E)-4-Oxobut-1-ene-1,2,4-tricarboxylate => 4-Carboxy-4-hydroxy-2-oxoadipate. 4-Carboxy-4-hydroxy-2-oxoadipate <=> (1E)-4-Oxobut-1-ene-1,2,4-tricarboxylate + H2O (R04478, EC 4.2.1.83). Catalysed by 4-oxalomesaconate hydratase: Acid_6637.
* 4-Carboxy-4-hydroxy-2-oxoadipate <=> Oxaloacetate + Pyruvate (R00350, EC 4.1.3.17). Catalysed by 4-hydroxy-4-methyl-2-oxoglutarate aldolase: Acid_3345, Acid_6636, Acid_6774.

Name of this pathway: Benzoate degradation - Candidatus Solibacter usitatus
KEGG pathway sus00362
Class: Metabolism > Xenobiotics biodegradation and metabolism
